A KEGG organism pathway
Organism: Clostridium caseinilyticum (Prokaryotes > Bacteria > Clostridia > Clostridium)
Genes are placed on KEGG's reference pathway by orthology. The organism may not use every step.
Only part of this genome's gene assignments is listed here.

[Genes]
* glyA (ACFLKC_11600): glycine hydroxymethyltransferase [K00600; EC 2.1.2.1]

The pathway described above: Folate transport and metabolism - Clostridium caseinilyticum
KEGG pathway ccak04981
Class: Organismal Systems > Digestive system
